Path2Models BMID000000141679: Butanoate metabolism
Organism: Rickettsia massiliae (strain Mtu5)
10 reactions and 15 genes.
The model assigns no subsystems; reactions are grouped by the KEGG pathway of their KEGG reaction, so a group may be only a fragment of its pathway. Arrows are two-way because the pipeline did not curate directions.

- acetoacetate + succinyl-CoA(5-) ⇌ acetoacetyl-CoA(4-) + succinate(2-) in the intracellular. succinyl-CoA:acetoacetate CoA-transferase (EC 2.8.3.5), encoded by RMA_0937 or RMA_0938.
- 2 H(+) + NADH(2-) + succinate(2-) ⇌ 4-oxobutanoate + H2O + NAD(+) in the intracellular. Succinate-semialdehyde:NAD+ oxidoreductase (EC 1.2.1.16, 1.2.1.24), encoded by RMA_0633.
- 2 H(+) + succinate(2-) + NADPH ⇌ 4-oxobutanoate + H2O + NADP(+) in the intracellular. Succinate-semialdehyde:NADP+ oxidoreductase (EC 1.2.1.16, 1.2.1.79), encoded by RMA_0633 or MetaCyc_GJD3_641_MONOMER.
- 4-oxobutanoate + L-glutamate ⇌ 4-aminobutanoate + 2-oxoglutarate in the intracellular. 4-aminobutanoate:2-oxoglutarate aminotransferase (EC 2.6.1.19), no gene assigned.
- succinate(2-) + Ubiquinone ⇌ Ubiquinol + fumarate(2-) in the intracellular. Succinate:ubiquinone oxidoreductase (EC 1.3.5.1), encoded by RMA_0075 or RMA_0176 or RMA_0177 or RMA_0178.
- fumarate(2-) ⇌ maleate(2-) in the intracellular. Maleate cis-trans-isomerase (EC 5.2.1.1), no gene assigned.
- (R)-3-[(R)-3-hydroxybutanoyloxy]butanoate + Poly[(R)-3-hydroxybutanoate]x ⇌ H2O + poly(3-hydroxybutyrate) in the intracellular. R05118 (EC 3.1.1.75), encoded by RMA_1076.
- CoA + poly(3-hydroxybutyrate) ⇌ (R)-3-hydroxybutanoyl-CoA(4-) in the intracellular. R04254 (EC 2.3.1.-), encoded by RMA_1165.
- CoA + pyruvate ⇌ acetyl-CoA(4-) + formate in the intracellular. Acetyl-CoA:formate C-acetyltransferase (EC 1.97.1.4, 2.3.1.54), encoded by RMA_0354 or RMA_0355 or RMA_0702 or RMA_0786 or RMA_1256.
- H(+) + CO(2) + reduced ferredoxin + acetyl-CoA(4-) ⇌ CoA + oxidized ferredoxin + pyruvate in the intracellular. pyruvate:ferredoxin 2-oxidoreductase (CoA-acetylating) (EC 1.2.7.-, 1.2.7.1), encoded by RMA_0354 or RMA_0355 or RMA_0702 or RMA_0786 or RMA_1256.

Genes: RMA_0633, MetaCyc_GJD3_641_MONOMER, RMA_0937, RMA_0938, RMA_1165, RMA_1076, RMA_0354, RMA_0355, RMA_0702, RMA_0786, RMA_1256, RMA_0075, RMA_0176, RMA_0177, RMA_0178